One subsystem of EMBL GEMs Nocardia mikamii NBRC 108933, a genome-scale metabolic model of Nocardia mikamii NBRC 108933: 4 reactions and 4 genes.
The model file names no subsystems; reactions are grouped by the subsystem or pathway that their identifiers have in BiGG, VMH, KEGG or MetaCyc, so a group may be only a fragment of its pathway.

- Reduced FMN + O2 + Taurine -> Aminoacetaldehyde + FMN + H+ + H2O + Sulfite in the cytosol. FMNH2 dependent monooxygenase, encoded by WP_062994659.1.
- Aminoacetaldehyde + H2O + Nicotinamide adenine dinucleotide -> Glycine + 2 H+ + Nicotinamide adenine dinucleotide - reduced in the cytosol. Aminoacetaldehyde oxidation, encoded by WP_062999630.1.
- H2O + Bimane conjugated mycothiol (mtb) -> 1D-myo-inositol 2-deoxy-D-glucopyranoside + Acetyl-cystine-bimane in the cytosol. MSHAMID, encoded by WP_062995685.1.
- Acetyl-CoA + Cys-1D-myo-inositol 2-deoxy-D-glucopyranoside -> Coenzyme A + Mycothiol (reduced) in the cytosol. Mycothiol synthase, encoded by WP_062994414.1.

Genes: WP_062999630.1, WP_062994659.1, WP_062995685.1, WP_062994414.1

Subsystem: Sulfur metabolism